Organism: Trochodendron aralioides
Source: MapMan bin assignment (PLAZA 5.0)

Genes assigned to this bin (2):
- TAR375G0876
- TAR628G1416

MapMan bin: Cell cycle organisation > mitosis and meiosis > meiotic recombination > meiotic initiation > regulatory protein (DYAD/SWI1)
Identifier: 13.3.5.1.2
Parent bin: Cell cycle organisation > mitosis and meiosis > meiotic recombination > meiotic initiation
